A KEGG organism pathway
Organism: Pseudomonas koreensis (Prokaryotes > Bacteria > other Gammaproteobacteria > Pseudomonas)
Genes are placed on KEGG's reference pathway by orthology. The organism may not use every step.

## Reaction sequence 1
(1) Nitrate <=> Nitrite. Nitrite + Acceptor + H2O <=> Nitrate + Reduced acceptor (R00798, EC 1.7.99.-). Catalysed by assimilatory nitrate reductase catalytic subunit: AYO71_11835.
(2) Nitrite => Ammonia. Ammonia + 3 NAD+ + 2 H2O <=> Nitrite + 3 NADH + 3 H+ (R00787, EC 1.7.1.4). Catalysed by nitrite reductase [NAD(P)H] small subunit: AYO71_11840; nitrite reductase [NAD(P)H] large subunit: AYO71_11845. Alternatively: Ammonia + 3 NADP+ + 2 H2O <=> Nitrite + 3 NADPH + 3 H+ (R00789, EC 1.7.1.4). Catalysed by nitrite reductase [NAD(P)H] small subunit: AYO71_11840; nitrite reductase [NAD(P)H] large subunit: AYO71_11845.

## Further reactions
- Carbamoyl phosphate => Carbamate. ATP + Carbamate <=> ADP + Carbamoyl phosphate (R01395, EC 2.7.2.2). Catalysed by carbamate kinase: AYO71_23890.
- Ammonia => L-Glutamine. ATP + L-Glutamate + Ammonia <=> ADP + Orthophosphate + L-Glutamine (R00253, EC 6.3.1.2). Catalysed by glutamine synthetase: AYO71_01510, AYO71_01515, glnA (AYO71_04505), AYO71_13405, AYO71_16450, AYO71_19005, AYO71_19060, AYO71_23315.
- L-Glutamate <=> Ammonia. L-Glutamate + NAD+ + H2O <=> 2-Oxoglutarate + Ammonia + NADH + H+ (R00243, EC 1.4.1.2). Catalysed by glutamate dehydrogenase: AYO71_17985.
- L-Glutamate <=> Ammonia. L-Glutamate + NADP+ + H2O <=> 2-Oxoglutarate + Ammonia + NADPH + H+ (R00248, EC 1.4.1.13, 1.4.1.4). Catalysed by glutamate dehydrogenase (NADP+): AYO71_26275; glutamate synthase (NADPH) large chain: gltB (AYO71_04820); glutamate synthase (NADPH) small chain: AYO71_04825.
- L-Glutamine => L-Glutamate. 2 L-Glutamate + NADP+ <=> L-Glutamine + 2-Oxoglutarate + NADPH + H+ (R00114, EC 1.4.1.13). Catalysed by glutamate synthase (NADPH) large chain: gltB; glutamate synthase (NADPH) small chain: AYO71_04825.
- CO2 => HCO3-. HCO3- + H+ <=> CO2 + H2O (R10092, EC 4.2.1.1). Catalysed by carbonic anhydrase: AYO71_03340, AYO71_25740, AYO71_18675.
- HCO3- + Cyanate => Carbamate. Cyanate + H+ + HCO3- <=> CO2 + Carbamate (R03546, EC 4.2.1.104). Catalysed by cyanate lyase: AYO71_18670.
- 2-Nitropropane => Nitrite. Ethylnitronate + Oxygen + Reduced FMN <=> Acetaldehyde + Nitrite + FMN + H2O (R00025, EC 1.13.12.16). Catalysed by nitronate monooxygenase: AYO71_17720, AYO71_27420.
- Nitrile => Ammonia. Nitrile + 2 H2O <=> Carboxylate + Ammonia (R00540, EC 3.5.5.1). Catalysed by nitrilase: AYO71_16095.

## Other genes on the map
- AYO71_11855: MFS transporter [K02575]

## Compounds on the reference map, across all species
Oxygen; CO2; Ammonia; L-Glutamate; Formate; L-Glutamine; Nitrite; Carbamoyl phosphate; Hydroxylamine; Nitrate; HCO3-; Formamide; Nitric oxide; Nitrogen; Nitrile; Nitrous oxide; Cyanate; Carbamate; Hydrazine; Nitroalkane

The pathway described above: Nitrogen metabolism - Pseudomonas koreensis
KEGG pathway pkr00910
Class: Metabolism > Energy metabolism

The biological process of the nitrogen cycle is a complex interplay among many microorganisms catalyzing different reactions, where nitrogen is found in various oxidation states ranging from +5 in nitrate to -3 in ammonia. The core nitrogen cycle involves four reduction pathways and two oxidation pathways. Nitrogen fixation is the process of reducing atmospheric molecular nitrogen to ammonia, a biologically useful reduced form incorporated into amino acids and other vital compounds. The ability of fixing atmospheric nitrogen by the nitrogenase enzyme complex is present in restricted prokaryotes (diazotrophs). The other reduction pathways are assimilatory nitrate reduction and dissimilatory nitrate reduction both for conversion to ammonia, and denitrification. Denitrification is a respiration in which nitrate or nitrite is reduced as a terminal electron acceptor under low oxygen or anoxic conditions, producing gaseous nitrogen compounds (N2, NO and N2O) to the atmosphere. The two oxidation pathways are nitrification and anaerobic ammonium oxidation (anammox). Nitrification is the oxidation of ammonia (NH3) with oxygen into nitrite followed by the oxidation of nitrite into nitrate. The first step is performed by ammonia-oxidizing microorganisms (e.g., Nitrosomonas and Nitrosococcus) and the second step by nitrite-oxidizing microorganisms (e.g., Nitrobacter). Anammox is a biochemical process of oxidizing ammonium (NH4+) into dinitrogen gas (N2) using nitrite as an electron acceptor. It occurs in the anammoxosome, a membrane bound compartment inside the cytoplasm, of anammox bacteria (e.g., Planctomycetes).

## Modules complete in this genome
- Assimilatory nitrate reduction, nitrate => ammonia (M00531)

## Related pathways
- Arginine biosynthesis; Alanine, aspartate and glutamate metabolism; Cyanoamino acid metabolism; Glyoxylate and dicarboxylate metabolism; Methane metabolism; Other carbon fixation pathways
